Organism: Thermobacillus composti KWC4, genome GCF_000227705.2 (Bacilli); 9 of 10 orthologous groups of one pathway present.

- PyrB, Asparta (COG0540; Hte carbamoyltransferase, catalytic subunit): THECO_RS11175 (WP_015255147.1, 301 aa)
- AllB, Dihydroorotase (COG0044; EC 3.5.2.3): THECO_RS11170 (WP_015255146.1, 427 aa)
  (S)-dihydroorotate + H2O = N-carbamoyl-L-aspartate + H(+)
- PyrD, Dihydroorotate dehydrogenase (COG0167; EC 1.3.5.2): THECO_RS07045 (WP_015254357.1, 365 aa)
  (S)-dihydroorotate + a quinone = orotate + a quinol
- PyrE, Orotate phosphoribosyltransferase (COG0461; EC 2.4.2.10): THECO_RS11150 (WP_015255142.1, 220 aa)
  orotidine 5'-phosphate + diphosphate = orotate + 5-phospho-alpha-D-ribose 1-diphosphate
- PyrF, Orotidine-5'-phosphate decarboxylase (COG0284; EC 4.1.1.23): THECO_RS11155 (WP_015255143.1, 242 aa)
  orotidine 5'-phosphate + H(+) = UMP + CO2
- Adk, Adenylate kinase (COG0563; EC 2.7.4.3): THECO_RS01460 (WP_015253309.1, 217 aa)
  AMP + ATP = 2 ADP
- PyrH, Uridylate kinase (COG0528; EC 2.7.4.22): THECO_RS10075 (WP_015254936.1, 242 aa)
  UMP + ATP = UDP + ADP
- Ndk, Nucleoside diphosphate kinase (COG0105; EC 2.7.4.6): THECO_RS02850 (WP_015253560.1, 132 aa), THECO_RS09050 (WP_015254733.1, 147 aa), THECO_RS15570 (WP_015255991.1, 138 aa)
  (1) a ribonucleoside 5'-diphosphate + ATP = a ribonucleoside 5'-triphosphate + ADP. (2) a 2'-deoxyribonucleoside 5'-diphosphate + ATP = a 2'-deoxyribonucleoside 5'-triphosphate + ADP
- PyrG, CTP synthase (UTP-ammonia lyase) (COG0504; EC 6.3.4.2): THECO_RS17210 (WP_015256295.1, 533 aa)
  UTP + L-glutamine + ATP + H2O = CTP + L-glutamate + ADP + phosphate + 2 H(+)
Not found in this genome: PyrC (COG0418)

Pathway or system: Pyrimidine biosynthesis.
